MapMan bin: Lipid metabolism > glycerolipid biosynthesis > phosphatidate > plastidial phosphatidate biosynthesis
Species: Anthoceros agrestis
Database: MapMan bin assignment (PLAZA 5.0)
Identifier: 5.2.1.1
Parent bin: Lipid metabolism > glycerolipid biosynthesis > phosphatidate
Child terms with annotated genes: Lipid metabolism > glycerolipid biosynthesis > phosphatidate > plastidial phosphatidate biosynthesis > dihydroxyacetone phosphate reductase (SFD1) (1); Lipid metabolism > glycerolipid biosynthesis > phosphatidate > plastidial phosphatidate biosynthesis > glycerol-3-phosphate acyltransferase (ATS1) (1); Lipid metabolism > glycerolipid biosynthesis > phosphatidate > plastidial phosphatidate biosynthesis > lysophosphatidate acyltransferase (ATS2) (1)

Lipid metabolism > glycerolipid biosynthesis > phosphatidate > plastidial phosphatidate biosynthesis > dihydroxyacetone phosphate reductase (SFD1) (1):
- AagrBONN_evm.TU.Sc2ySwM_117.1137

Lipid metabolism > glycerolipid biosynthesis > phosphatidate > plastidial phosphatidate biosynthesis > glycerol-3-phosphate acyltransferase (ATS1) (1):
AagrBONN_evm.TU.Sc2ySwM_117.1032

Lipid metabolism > glycerolipid biosynthesis > phosphatidate > plastidial phosphatidate biosynthesis > lysophosphatidate acyltransferase (ATS2) (1):
- AagrBONN_evm.TU.Sc2ySwM_368.2656
